Pathway: Methane metabolism - Legionella geestiana
KEGG pathway lgt00680
Organism: Legionella geestiana (Prokaryotes > Bacteria > other Gammaproteobacteria > Legionella)
Projected from a reference pathway through KEGG orthologs, so not all of it need apply to this organism.
Class: Metabolism > Energy metabolism

Methane is metabolized principally by methanotrophs and methanogens in the global carbon cycle. Methanotrophs consume methane as the only source of carbon, while methanogens produce methane as a metabolic byproduct. Methylotrophs, which are microorganisms that can obtain energy for growth by oxidizing one-carbon compounds, such as methanol and methane, are situated between methanotrophs and methanogens. Methanogens can obtain energy for growth by converting a limited number of substrates to methane under anaerobic conditions. Three types of methanogenic pathways are known: CO2 to methane, methanol to methane, and acetate to methane. Methanogens use 2-mercaptoethanesulfonate (CoM; coenzyme M) as the terminal methyl carrier in methanogenesis and have four enzymes for CoM biosynthesis. Coenzyme B-Coenzyme M heterodisulfide reductase (Hdr), requiring for the final reaction steps of methanogenic pathway, is divided into two types: cytoplasmic HdrABC in most methanogens and membrane-bound HdrED in Methanosarcina species. In methanotrophs and methyltrophs methane is oxidized to form formaldehyde, which is at the diverging point for further oxidation to CO2 for energy source and assimilation for biosynthesis. There are three pathways that convert formaldehyde to C2 or C3 compounds: serine pathway, ribulose monophosphate pathway, and xylulose monophosphate pathway. The first two pathways are found in prokaryotes and the third is found in yeast. As a special case of methylotrophs, various amines can be used as carbon sources in trimethylamine metabolism.

## Reactions
Glycine => L-Serine. 5,10-Methylenetetrahydrofolate + Glycine + H2O <=> Tetrahydrofolate + L-Serine (R00945, EC 2.1.2.1). Catalysed by glycine hydroxymethyltransferase: E4T54_10715.
2-Phospho-D-glycerate <=> Phosphoenolpyruvate. 2-Phospho-D-glycerate <=> Phosphoenolpyruvate + H2O (R00658, EC 4.2.1.11). Catalysed by enolase 1/2/3: E4T54_06795.
Oxaloacetate => (S)-Malate. (S)-Malate + NAD+ <=> Oxaloacetate + NADH + H+ (R00342, EC 1.1.1.37). Catalysed by malate dehydrogenase: E4T54_09055.
Acetate <=> Acetyl phosphate. ATP + Acetate <=> ADP + Acetyl phosphate (R00315, EC 2.7.2.1). Catalysed by acetate kinase: E4T54_02255.
Acetyl phosphate <=> Acetyl-CoA. Acetyl-CoA + Orthophosphate <=> CoA + Acetyl phosphate (R00230, EC 2.3.1.8). Catalysed by phosphate acetyltransferase: E4T54_02250.
Acetate <=> Acetyl-CoA. ATP + Acetate + CoA <=> AMP + Diphosphate + Acetyl-CoA (R00235, EC 6.2.1.1). Catalysed by acetyl-CoA synthetase: acs (E4T54_06650).
(2R)-3-Sulfolactate => 3-Sulfopyruvate. (2R)-3-Sulfolactate + NAD+ <=> 3-Sulfopyruvate + NADH + H+ (R07136, EC 1.1.1.37). Catalysed by malate dehydrogenase: E4T54_09055.
Glycerone phosphate <=> D-Fructose 1,6-bisphosphate. D-Fructose 1,6-bisphosphate <=> Glycerone phosphate + D-Glyceraldehyde 3-phosphate (R01068, EC 4.1.2.13). Catalysed by fructose-bisphosphate aldolase, class I: E4T54_03860.
D-Fructose 6-phosphate => D-Fructose 1,6-bisphosphate. ATP + D-Fructose 6-phosphate <=> ADP + D-Fructose 1,6-bisphosphate (R00756, EC 2.7.1.11). Catalysed by ATP-dependent phosphofructokinase / diphosphate-dependent phosphofructokinase: E4T54_04555.
3-Phosphonooxypyruvate => O-Phospho-L-serine. O-Phospho-L-serine + 2-Oxoglutarate <=> 3-Phosphonooxypyruvate + L-Glutamate (R04173, EC 2.6.1.52). Catalysed by phosphoserine aminotransferase: serC (E4T54_01240).
L-Serine => 5,10-Methylenetetrahydromethanopterin. L-Serine + 5,6,7,8-Tetrahydromethanopterin <=> 5,10-Methylenetetrahydromethanopterin + Glycine + H2O (R09099, EC 2.1.2.1). Catalysed by glycine hydroxymethyltransferase: E4T54_10715.
2-Phospho-D-glycerate <=> 3-Phospho-D-glycerate (R01518, EC 5.4.2.11, 5.4.2.12). Catalysed by 2,3-bisphosphoglycerate-dependent phosphoglycerate mutase: E4T54_09590; 2,3-bisphosphoglycerate-independent phosphoglycerate mutase: E4T54_09620.
Pyruvate => Phosphoenolpyruvate. ATP + Pyruvate + H2O <=> AMP + Phosphoenolpyruvate + Orthophosphate (R00199, EC 2.7.9.2). Catalysed by pyruvate, water dikinase: ppsA (E4T54_10255).
Coenzyme F420 => Coenzyme F420-3. ATP + Coenzyme F420 + L-Glutamate <=> ADP + Coenzyme F420-3 + Orthophosphate (R09401, EC 6.3.2.32). Catalysed by gamma-F420-2:alpha-L-glutamate ligase: E4T54_06750.
